Alpha-ribazole biosynthesis in Lachnoanaerobaculum orale

Class: Nucleoside biosynthesis. Proteins placed by automatic annotation (unreviewed entries).

Sub-pathway: alpha-ribazole from 5,6-dimethylbenzimidazole
Step 1 of 2: nicotinate-nucleotide--dimethylbenzimidazole phosphoribosyltransferase (EC 2.4.2.21). Genes: EHW90_06025 (A0A3P3Q606)
  5,6-dimethylbenzimidazole + nicotinate beta-D-ribonucleotide = alpha-ribazole 5'-phosphate + nicotinate + H(+) [RHEA:11196]
